Thiamine diphosphate biosynthesis in Actinidia rufa

Class: Cofactor biosynthesis. Proteins placed by automatic annotation (unreviewed entries).

Sub-pathway: 4-methyl-5-(2-phosphoethyl)-thiazole from 5-(2-hydroxyethyl)-4-methylthiazole
Step 1 of 1: hydroxyethylthiazole kinase (EC 2.7.1.50). Genes: Acr_00g0078650 (A0A7J0DVE7)
  5-(2-hydroxyethyl)-4-methylthiazole + ATP = 4-methyl-5-(2-phosphooxyethyl)-thiazole + ADP + H(+) [RHEA:24212]

Sub-pathway: thiamine diphosphate from thiamine
Step 1 of 1: thiamine diphosphokinase (EC 2.7.6.2). Genes: Acr_28g0001400 (A0A7J0H8Z1)
  thiamine + ATP = thiamine diphosphate + AMP + H(+) [RHEA:11576]

Sub-pathway: thiamine phosphate from 4-amino-2-methyl-5-diphosphomethylpyrimidine and 4-methyl-5-(2-phosphoethyl)-thiazole
Step 1 of 1: thiamine phosphate synthase (EC 2.5.1.3). Genes: Acr_06g0012950 (A0A7J0ES98)
  4-methyl-5-(2-phosphooxyethyl)-thiazole + 4-amino-2-methyl-5-(diphosphooxymethyl)pyrimidine + H(+) = thiamine phosphate + diphosphate [RHEA:22328]
  2-[(2R,5Z)-2-carboxy-4-methylthiazol-5(2H)-ylidene]ethyl phosphate + 4-amino-2-methyl-5-(diphosphooxymethyl)pyrimidine + 2 H(+) = thiamine phosphate + CO2 + diphosphate [RHEA:47844]
  2-(2-carboxy-4-methylthiazol-5-yl)ethyl phosphate + 4-amino-2-methyl-5-(diphosphooxymethyl)pyrimidine + 2 H(+) = thiamine phosphate + CO2 + diphosphate [RHEA:47848]
Step 1 of 1: thiamine phosphate synthase (EC 2.5.1.3); hydroxymethylpyrimidine kinase (EC 2.7.1.49). Genes: Acr_06g0004770 (A0A7J0ESL0)
  4-methyl-5-(2-phosphooxyethyl)-thiazole + 4-amino-2-methyl-5-(diphosphooxymethyl)pyrimidine + H(+) = thiamine phosphate + diphosphate [RHEA:22328]
  2-(2-carboxy-4-methylthiazol-5-yl)ethyl phosphate + 4-amino-2-methyl-5-(diphosphooxymethyl)pyrimidine + 2 H(+) = thiamine phosphate + CO2 + diphosphate [RHEA:47848]
  2-[(2R,5Z)-2-carboxy-4-methylthiazol-5(2H)-ylidene]ethyl phosphate + 4-amino-2-methyl-5-(diphosphooxymethyl)pyrimidine + 2 H(+) = thiamine phosphate + CO2 + diphosphate [RHEA:47844]
  4-amino-5-hydroxymethyl-2-methylpyrimidine + ATP = 4-amino-2-methyl-5-(phosphooxymethyl)pyrimidine + ADP + H(+) [RHEA:23096]
